Organism: Helianthus annuus
Source: MapMan bin assignment (PLAZA 5.0)

Genes assigned to this bin (2):
- HanXRQChr12g0368811
- HanXRQChr08g0207921

MapMan bin: Protein biosynthesis > ribosome biogenesis > large ribosomal subunit (LSU) > LSU processome > pre-60S ribosomal subunit nuclear assembly > assembly factor (SSF1)
Identifier: 17.1.2.2.1.1
Parent bin: Protein biosynthesis > ribosome biogenesis > large ribosomal subunit (LSU) > LSU processome > pre-60S ribosomal subunit nuclear assembly
